DTMP biosynthesis via salvage pathway in Halomonas organivorans

Class: Pyrimidine metabolism. Proteins placed by automatic annotation (unreviewed entries).

Sub-pathway: dTMP from thymine
Step 1 of 2: thymidine phosphorylase (EC 2.4.2.4); pyrimidine-nucleoside phosphorylase (EC 2.4.2.2). Genes: deoA (FHR96_003993, A0A7W5C2B6)
  thymidine + phosphate = 2-deoxy-alpha-D-ribose 1-phosphate + thymine [RHEA:16037]
